GMP biosynthesis in Haematobacter genomosp. 1

Class: Purine metabolism. Proteins placed by automatic annotation (unreviewed entries).

Sub-pathway: GMP from XMP (L-Gln route)
Step 1 of 1: GMP synthase (glutamine-hydrolyzing) (EC 6.3.5.2). Genes: guaA (CDV49_01155, A0A212AFZ2)
  XMP + L-glutamine + ATP + H2O = GMP + L-glutamate + AMP + diphosphate + 2 H(+) [RHEA:11680]
